L-kynurenine degradation in Emergomyces africanus

Class: Amino-acid degradation. Proteins placed by automatic annotation (unreviewed entries).

Sub-pathway: L-alanine and anthranilate from L-kynurenine
Step 1 of 1: kynureninase (EC 3.7.1.3). Genes: BNA5 (ACJ72_06511, A0A1B7NQW5)
  3-hydroxy-L-kynurenine + H2O = 3-hydroxyanthranilate + L-alanine + H(+) [RHEA:25143]
  L-kynurenine + H2O = anthranilate + L-alanine + H(+) [RHEA:16813]
